Fhl1
Organism: Rattus norvegicus (translated from human by orthology)
Evidence: text mining, prediction, high-throughput screens or automatic expansion of pathway diagrams; not curated as such by hand
Identifier: A0A8I6A745

Text-mined or predicted regulation:
Nfatc1 induces transcription of Fhl1 [ExTRI; PMID 19075112, 24087791]
Rbpj induces transcription of Fhl1 [ExTRI; PMID 17509614, 9418910]
Esr1 induces transcription of Fhl1 [ARACNe-GTEx, ExTRI, PAZAR, DoRothEA confidence D; PMID 19840196]
Esr2 induces transcription of Fhl1 [ExTRI; PMID 20149813]
Pitx1 (Pituitary homeobox 1) induces transcription of Fhl1 [ExTRI; PMID 18758158]
Transcription factors without a cited paper, each regulates transcription of Fhl1: A0A8I5ZMQ8, Foxa1, Gata2, Tal1 [PAZAR, DoRothEA confidence D]; A6HL66, Nr4a1, Rara, Twist1 [ReMap, DoRothEA confidence D]; Foxj2 [HOCOMOCO, ReMap, DoRothEA confidence C]; Rad21 [ENCODE-proximal]; Spi1 [ENCODE-distal, PAZAR, DoRothEA confidence D]